Toluene degradation - Stappia indica
KEGG pathway siw00623
Organism: Stappia indica (Prokaryotes > Bacteria > Alphaproteobacteria > Stappia)
Projected from a reference pathway through KEGG orthologs, so not all of it need apply to this organism.
Class: Metabolism > Xenobiotics biodegradation and metabolism

## Reactions
* E-Phenylitaconyl-CoA => (2S)-[(R)-Hydroxy(phenyl)methyl]succinyl-CoA. E-Phenylitaconyl-CoA + H2O <=> (2S)-[(R)-Hydroxy(phenyl)methyl]succinyl-CoA (R05599, EC 4.2.1.180). Catalysed by (E)-benzylidenesuccinyl-CoA hydratase: GH266_20290.
* 3-Chloro-2-methyldienelactone => 3-Chloro-2-methylmaleylacetate. 3-Chloro-2-methyldienelactone + H2O <=> 3-Chloro-2-methylmaleylacetate (R09220, EC 3.1.1.45). Catalysed by carboxymethylenebutenolidase: GH266_07825.
* 2-Chloro-5-methyl-cis-dienelactone => 2-Chloro-5-methylmaleylacetate. 2-Chloro-5-methyl-cis-dienelactone + H2O <=> 2-Chloro-5-methylmaleylacetate (R09222, EC 3.1.1.45). Catalysed by carboxymethylenebutenolidase: GH266_07825.
